Organism: Kalanchoe laxiflora
Source: KlaxifloraCyc enzyme list, placed on PMN pathways by enzyme name (computationally predicted pathway/genome database)

Steps:
1. 5,6,7,8-tetrahydrobiopterin + L-tyrosine + dioxygen => L-dopa + 4a-hydroxy-L-erythro-5,6,7,8-tetrahydrobiopterin (EC 1.14.16.2)
   no enzyme is linked to this step in the database
2. L-dopa + 2-oxoglutarate <=> 3-(3,4-dihydroxyphenyl)pyruvate + L-glutamate (EC 2.6.1.49)
   no enzyme is linked to this step in the database
3. 3-(3,4-dihydroxyphenyl)pyruvate + NAD(P)H + H+ => (R)-3-(3,4-dihydroxyphenyl)lactate + NAD(P)+ (EC 1.1.1.237)
   enzyme: hydroxyphenyllactate dehydrogenase, encoded by Kalax.0258s0075, Kalax.0439s0039, Kalax.0439s0040, Kalax.1143s0005, Kalax.0371s0024, Kalax.1143s0003
4. (R)-3-(3,4-dihydroxyphenyl)lactate + (E)-caffeoyl-CoA => rosmarinate + coenzyme A (EC 2.3.1.140)
   no enzyme is linked to this step in the database
5. L-phenylalanine => trans-cinnamate + ammonium (EC 4.3.1.25, 4.3.1.24)
   enzyme: phenylalanine ammonia-lyase, encoded by Kalax.0784s0001, Kalax.1142s0015, Kalax.0002s0058, Kalax.0160s0023, Kalax.0286s0042, Kalax.0063s0035, Kalax.0063s0036, Kalax.0004s0268, Kalax.0742s0010, Kalax.0742s0011, Kalax.0256s0026, Kalax.0037s0044
6. H+ + trans-cinnamate + dioxygen + NADPH => H2O + NADP+ + 4-coumarate (EC 1.14.13.11)
   enzyme: cinnamate 4-hydroxylase, encoded by Kalax.0049s0133, Kalax.0014s0123, Kalax.0366s0031, Kalax.0041s0009, Kalax.0006s0014, Kalax.0008s0030
7. 4-coumarate + coenzyme A + ATP => (E)-4-coumaroyl-CoA + AMP + diphosphate (EC 6.2.1.12)
   enzyme: 4-coumarate--CoA ligase, encoded by Kalax.0947s0016, Kalax.0175s0024, Kalax.0172s0013, Kalax.0027s0124, Kalax.0004s0223, Kalax.0177s0043, Kalax.0165s0042, Kalax.0034s0148, Kalax.0202s0013, Kalax.0333s0054, Kalax.0825s0001, Kalax.0833s0008
8. (R+)-3-(4-hydroxyphenyl)lactate + (E)-4-coumaroyl-CoA => 4-coumaroyl-4'-hydroxyphenyllactate + coenzyme A (EC 2.3.1.-)
   no enzyme is linked to this step in the database
9. 4-coumaroyl-4'-hydroxyphenyllactate + a reduced [NADPH-hemoprotein reductase] + dioxygen => 4-coumaroyl-3',4'-dihydroxyphenyllactate + an oxidized [NADPH-hemoprotein reductase] + H2O (EC 1.14.14.-)
   no enzyme is linked to this step in the database
10. 4-coumaroyl-3',4'-dihydroxyphenyllactate + a reduced [NADPH-hemoprotein reductase] + dioxygen => rosmarinate + an oxidized [NADPH-hemoprotein reductase] + H2O (EC 1.14.14.-)
   no enzyme is linked to this step in the database
11. 4-coumaroyl-4'-hydroxyphenyllactate + a reduced [NADPH-hemoprotein reductase] + dioxygen => caffeoyl-4'-hydroxyphenyllactate + an oxidized [NADPH-hemoprotein reductase] + H2O (EC 1.14.14.-)
   no enzyme is linked to this step in the database
   follows step 8
12. caffeoyl-4'-hydroxyphenyllactate + a reduced [NADPH-hemoprotein reductase] + dioxygen => rosmarinate + an oxidized [NADPH-hemoprotein reductase] + H2O (EC 1.14.14.-)
   no enzyme is linked to this step in the database
13. L-tyrosine + 2-oxoglutarate <=> 3-(4-hydroxyphenyl)pyruvate + L-glutamate (EC 2.6.1.1, 2.6.1.57, 2.6.1.5, 2.6.1.27)
   enzyme: tyrosine aminotransferase, encoded by Kalax.0079s0054, Kalax.0033s0043, Kalax.0038s0020, Kalax.0605s0015, Kalax.0261s0002, Kalax.1195s0004, Kalax.0025s0097, Kalax.1421s0002, Kalax.0269s0007, Kalax.1215s0007, Kalax.0057s0112, Kalax.1640s0001, Kalax.0150s0016, Kalax.1200s0008, Kalax.0068s0084, Kalax.0746s0009, Kalax.0375s0056, Kalax.0011s0191, Kalax.1640s0002, Kalax.0058s0124, Kalax.0071s0023, Kalax.1731s0002
14. 3-(4-hydroxyphenyl)pyruvate + NAD(P)H + H+ => (R+)-3-(4-hydroxyphenyl)lactate + NAD(P)+ (EC 1.1.1.237)
   enzyme: (R+)-3-(4-hydroxyphenyl)lactate:NADP+ oxidoreductase, encoded by Kalax.0258s0075, Kalax.0439s0039, Kalax.0439s0040, Kalax.1143s0005, Kalax.0371s0024, Kalax.1143s0003

Genes (58): Kalax.0258s0075, Kalax.0439s0039, Kalax.0439s0040, Kalax.1143s0005, Kalax.0371s0024, Kalax.1143s0003, Kalax.0784s0001, Kalax.1142s0015, Kalax.0002s0058, Kalax.0160s0023, Kalax.0286s0042, Kalax.0063s0035, Kalax.0063s0036, Kalax.0004s0268, Kalax.0742s0010, Kalax.0742s0011, Kalax.0256s0026, Kalax.0037s0044, Kalax.0049s0133, Kalax.0014s0123, Kalax.0366s0031, Kalax.0041s0009, Kalax.0006s0014, Kalax.0008s0030, Kalax.0947s0016, Kalax.0175s0024, Kalax.0172s0013, Kalax.0027s0124, Kalax.0004s0223, Kalax.0177s0043, Kalax.0165s0042, Kalax.0034s0148, Kalax.0202s0013, Kalax.0333s0054, Kalax.0825s0001, Kalax.0833s0008, Kalax.0079s0054, Kalax.0033s0043, Kalax.0038s0020, Kalax.0605s0015, Kalax.0261s0002, Kalax.1195s0004, Kalax.0025s0097, Kalax.1421s0002, Kalax.0269s0007, Kalax.1215s0007, Kalax.0057s0112, Kalax.1640s0001, Kalax.0150s0016, Kalax.1200s0008, Kalax.0068s0084, Kalax.0746s0009, Kalax.0375s0056, Kalax.0011s0191, Kalax.1640s0002, Kalax.0058s0124, Kalax.0071s0023, Kalax.1731s0002

Pathway name: superpathway of rosmarinic acid biosynthesis

Identifier: PWY-5071
Pathway class: Cinnamate Biosynthesis
Sub-pathways: rosmarinic acid biosynthesis II; rosmarinic acid biosynthesis I
Linked pathways: L-tyrosine -> L-tyrosine biosynthesis II
Expected taxonomic range: Tracheophyta
Expected taxonomic range: Tracheophyta
References: PMID 12482446, 12721853, 11943155, 5484678, 15284489, 16133208, 7948897

Summary (from the reference record of this pathway):
General background: This superpathway illustrates the metabolic steps of the rosmarinic acid biosynthesis. Rosmarinic acid (RA) is an ester of caffeic acid and 3,4-dihydrophenyllactic acid and is widely spread in species of the Lamiaceae and Boraginaceae [PMID 12482446] but also occurs in lower plants such as ferns and hornworts [PMID 12721853]. Beside rosmarinic acid its 3'-O-β-glucoside (rosmarinic acid 3'-O-β-glucoside) has been identified in the hornwort Anthoceros agrestis [PMID 16133208] accumulating up to 1% of the cell dry weight. Other rosmarinic acid derivatives of biological importance are lithospermic acid, a conjugate of rosmarinic acid and caffeic acid, and lithospermic acid B a dimer of rosmarinic acid [PMID 12482446]. The biosynthesis of rosmarinic acid has been extensively studied for two reasons. Rosmarinic acid has been shown to be a useful compound with regard to medicine virtue and as food additive. In addition, RA is considered as a preformed, constitutively accumulated compound involved in the defense against microbes. The other reason was the challenge to unravel the interesting biosynthesis consisting of two parallel biosynthetic pathways that have to be regulated in a coordinated manner [PMID 11943155]. About the pathway: RA biosynthesis has been first investigated in Mentha arvense and Mentha piperita [PMID 5484678] confirming the involvement of two parallel pathways for the making of rosmarinic acid. The metabolic origin for the formation of the two crucial compounds coumaroyl-CoA and 4-hydroxyphenyllactate was identified as L-phenylalanine and L-tyrosine, respectively. The most experimental support for the RA biosynthesis has been obtained from species of the Lamiaceae family (Coleus blumei, Anchusa officinalis) elucidating the detailed enzymatic steps resulting in the formation of RA (rosmarinic acid biosynthesis I) [PMID 12482446]. Coumaroyl-CoA is one of the essential components being used for the assembly of rosmarinic acid. It is derived from L-phenylalanine in three well characterized enzymatic steps in plants catalyzed by L-phenylalanine-ammonia-lyase (PAL), cinnamic acid 4-hydroxylase (C4H) and 4-coumaric acid-CoA ligase (4CL) (compare phenylpropanoid biosynthesis, initial reactions). The other metabolic branch contributing to the biosynthesis of RA originates from L-tyrosine resulting in the formation of 4-hydroxyphenyllactate (4HPL). The two moieties of the parallel pathways are connected by rosmarinic acid synthase (RAS) catalyzing a transesterification reaction. The RAS accepted caffeoyl-CoA and 3,4-dihydroxyphenyllactic acid (DHPL) resulting in the formation of rosmarinic acid. It should be noted that only the R(+)-stereoisomer of 3,4-dihydroxyphenyllactic acid is accepted by the RAS. On the other side 4-coumaroyl-CoA and either DHPL or its monohydroxylated isomer, 4-hydroxyphenyllactic acid (pHPL) was converted to their corresponding coumaroyl-hydroxyphenyllactates. The enzymatic capability of RAS and the precedent enzyme hydroxypuruvate reductase [PMID 15284489] to accept different substrates (mono- or dihydroxylated forms of phenyllactates/phenylacetates) prompted the proposition for a potential second biosynthetic route for RA (rosmarinic acid biosynthesis II). The enzyme catalyzing the entry step into this potential pathway is tyrosine hydroxylase (EC 1.14.16.2) and has been purified from Portulaca grandiflora. The formation of L-3,4-dihydroxyphenylalanine (DOPA) can also be accomplished by the action of polyphenol oxidases (EC 1.10.3.1) (e.g. [PMID 7948897]). It is not known precisely at what stage or order in the rosmarinic acid biosynthesis the two hydroxygroups in the 3- and 3'-position of the phenolic rings of 4-coumaroyl-4'-hydroxyphenyllactate are introduced. These two last steps are catalyzed by two separate cytochrome P450 dependent monooxygenases introducing hydroxyl groups to the 3- and 3'-position of 4-coumaroyl-4'-hydroxyphenyllactate [PMID 11943155]. Whereas the 3-hydroxylation of this hydroxycinnamic acid ester has been established the 3'-hydroxylation has yet to be fully characterized.
